Two-component system - Streptomyces peucetius subsp. caesius
KEGG pathway speu02020
Organism: Streptomyces peucetius subsp. caesius (Prokaryotes > Bacteria > Actinomycetota > Streptomyces)
The steps and any description are KEGG's general ones. This genome's genes are matched to them by orthology.
Class: Environmental Information Processing > Signal transduction

Interactions and regulation (reference wiring, genes placed by orthology):
Key: -> activation, -| inhibition, => induced expression, =| repressed expression, --- binding, -+- dissociation, ..> indirect effect, -/- lost interaction, ... state change.
Orthophosphate is linked to CGZ69_16410 [senX3] (relation type not given)
CGZ69_16410 [senX3] -> CGZ69_16405 [regX3] (phosphorylation)
CGZ69_16405 [regX3] => pstS/CGZ69_19240 [pstS]; CGZ69_16410 [senX3]
Potassium cation -> CGZ69_27555 [kdpD]
CGZ69_27555 [kdpD] -> CGZ69_27560 [kdpE] (phosphorylation)
CGZ69_17205 [desK] -> CGZ69_10345 [desR]/CGZ69_17210 [desR]/CGZ69_24440 [desR] (phosphorylation)
CGZ69_16655 [mprB] -> CGZ69_16650 [mprA] (phosphorylation)
CGZ69_16650 [mprA] => CGZ69_17510 [pepD]/CGZ69_23245 [pepD]
CO is linked to CGZ69_02710 [devS]/CGZ69_24125 [devS] (relation type not given)
CGZ69_02710 [devS]/CGZ69_24125 [devS] -> CGZ69_02695 [devR]/CGZ69_18290 [devR]/CGZ69_24130 [devR] (phosphorylation)
Nitric oxide is linked to CGZ69_02710 [devS]/CGZ69_24125 [devS] (relation type not given)
CGZ69_10950 [mtrB]/CGZ69_13540 [mtrB]/CGZ69_22120 [mtrB] -> CGZ69_13545 [mtrA] (phosphorylation)
CGZ69_13545 [mtrA] => dnaA
CGZ69_26030 [glnD] -> CGZ69_26025 [glnB]

Genes:
CGZ69_04995: alkaline phosphatase [K01113; EC 3.1.3.1]
CGZ69_08895: alkaline phosphatase [K01113; EC 3.1.3.1]
CGZ69_09795: alkaline phosphatase [K01113; EC 3.1.3.1]
CGZ69_23825: metallophosphatase [K01113; EC 3.1.3.1]
CGZ69_32955: alkaline phosphatase [K01113; EC 3.1.3.1]
CGZ69_16410: two-component sensor histidine kinase [K07768; EC 2.7.13.3]
CGZ69_16405: DNA-binding response regulator [K07776]
pstS (CGZ69_16715): phosphate ABC transporter substrate-binding protein PstS [K02040]
pstS (CGZ69_18525): phosphate ABC transporter substrate-binding protein PstS [K02040]
CGZ69_19240: phosphate ABC transporter substrate-binding protein [K02040]
CGZ69_26240: RNA polymerase sigma factor WhiG [K02405]
CGZ69_27555: histidine kinase [K07646; EC 2.7.13.3]
CGZ69_27560: DNA-binding response regulator [K07667]
CGZ69_07210: tripartite tricarboxylate transporter TctA [K07793]
CGZ69_07215: hypothetical protein [K07794]
CGZ69_07220: C4-dicarboxylate ABC transporter substrate-binding protein [K07795]
CGZ69_08180: cytochrome B [K02259; EC 1.17.99.9]
CGZ69_16655: two-component sensor histidine kinase [K07653; EC 2.7.13.3]
CGZ69_16650: DNA-binding response regulator [K07669]
CGZ69_17510: protease [K08372; EC 3.4.21.-]
CGZ69_23245: protease [K08372; EC 3.4.21.-]
CGZ69_10950: two-component sensor histidine kinase [K07654; EC 2.7.13.3]
CGZ69_13540: two-component sensor histidine kinase [K07654; EC 2.7.13.3]
CGZ69_22120: two-component sensor histidine kinase [K07654; EC 2.7.13.3]
CGZ69_13545: DNA-binding response regulator [K07670]
dnaA (CGZ69_17945): chromosomal replication initiation protein DnaA [K02313]
CGZ69_05450: D-alanyl-D-alanine dipeptidase [K08641; EC 3.4.13.22]
CGZ69_09715: hypothetical protein [K18353]
CGZ69_14840: lantibiotic dehydratase [K20483; EC 3.13.2.4]
CGZ69_14835: lanthionine synthetase [K20484; EC 3.13.2.4]
CGZ69_08725: CoA ester lyase [K01644; EC 4.1.3.34]
CGZ69_30570: CoA ester lyase [K01644; EC 4.1.3.34]
CGZ69_13310: NAD-dependent malic enzyme [K00027; EC 1.1.1.38]
CGZ69_23815: NAD-dependent malic enzyme [K00027; EC 1.1.1.38]
CGZ69_03580: sensor histidine kinase [K07675; EC 2.7.13.3]
CGZ69_35340: sensor histidine kinase [K07675; EC 2.7.13.3]
CGZ69_17205: sensor histidine kinase [K07778; EC 2.7.13.3]
CGZ69_10345: DNA-binding response regulator [K07693]
CGZ69_17210: DNA-binding response regulator [K07693]
CGZ69_24440: DNA-binding response regulator [K07693]
CGZ69_02710: histidine kinase [K07682; EC 2.7.13.3]
CGZ69_24125: histidine kinase [K07682; EC 2.7.13.3]
CGZ69_02695: DNA-binding response regulator [K07695]
CGZ69_18290: DNA-binding response regulator [K07695]
CGZ69_24130: DNA-binding response regulator [K07695]
CGZ69_22635: hypothetical protein [K02651]
cpaB (CGZ69_22600): Flp pilus assembly protein CpaB [K02279]
CGZ69_22605: septum formation initiator [K02282]
CGZ69_19540: pilus assembly protein CpaF [K02283; EC 7.4.2.8]
CGZ69_19545: hypothetical protein [K12510]
CGZ69_22625: hypothetical protein [K12510]
CGZ69_19550: type II secretion protein F [K12511]
CGZ69_22630: hypothetical protein [K12511]
CGZ69_26030: [protein-PII] uridylyltransferase [K00990; EC 2.7.7.59]
CGZ69_26025: transcriptional regulator [K04751]
glnA (CGZ69_09535): type I glutamate--ammonia ligase [K01915; EC 6.3.1.2]
CGZ69_09575: glutamine synthetase [K01915; EC 6.3.1.2]
CGZ69_09675: glutamine synthetase [K01915; EC 6.3.1.2]
CGZ69_32345: glutamine synthetase [K01915; EC 6.3.1.2]
CGZ69_02425: acetyl-CoA acetyltransferase [K00626; EC 2.3.1.9]
CGZ69_13965: acetyl-CoA acetyltransferase [K00626; EC 2.3.1.9]
CGZ69_24845: acetyl-CoA acetyltransferase [K00626; EC 2.3.1.9]
CGZ69_31290: acetyl-CoA acetyltransferase [K00626; EC 2.3.1.9]
CGZ69_31650: acetyl-CoA acetyltransferase [K00626; EC 2.3.1.9]
CGZ69_24980: C4-dicarboxylate transporter DctA [K11103]
CGZ69_35010: hydrogenase expression protein HypE [K06282; EC 1.12.99.6]
CGZ69_35015: hydrogenase [K06281; EC 1.12.99.6]
CGZ69_00160: Crp/Fnr family transcriptional regulator [K10914]
CGZ69_19465: Crp/Fnr family transcriptional regulator [K10914]
CGZ69_28390: Crp/Fnr family transcriptional regulator [K10914]
CGZ69_20565: glutaminase [K01425; EC 3.5.1.2]
CGZ69_17665: cytochrome ubiquinol oxidase subunit I [K00425; EC 7.1.1.7]
cydB (CGZ69_17660): cytochrome d ubiquinol oxidase subunit II [K00426; EC 7.1.1.7]
CGZ69_24670: protein-tyrosine-phosphatase [K25307; EC 3.1.3.48]
CGZ69_32155: low molecular weight phosphatase family protein [K25307; EC 3.1.3.48]
CGZ69_12860: endoglucanase [K01179; EC 3.2.1.4]
CGZ69_33165: chemotaxis protein [K01179; EC 3.2.1.4]
CGZ69_33945: acetyl-CoA acetyltransferase [K00632; EC 2.3.1.16]
